Organism: Calamus simplicifolius
Source: MapMan bin assignment (PLAZA 5.0)

Genes assigned to this bin (2):
- CALSI_Maker00036391
- CALSI_Maker00014658

MapMan bin: Coenzyme metabolism > tetrapyrrol biosynthesis > uroporphyrinogen III formation > uroporphyrinogen III synthase
Identifier: 7.12.2.3
Parent bin: Coenzyme metabolism > tetrapyrrol biosynthesis > uroporphyrinogen III formation
